# ODC1
Organism: Homo sapiens

Predicted complexes listed under this subunit:
- ODC1, OAZ3 [hu.MAP2, hu.MAP3]
- ODC1, TCHH, PTGR1, IL1F10, OAZ3 [hu.MAP2]
- AZIN1, OAZ2, ODC1, OAZ1, FOXA1, CORO7, AZIN2, OAZ3 [hu.MAP3]